Organism: Solanum lycopersicum
Source: MapMan bin assignment (PLAZA 5.0)

Genes assigned to this bin (4):
LOC101244997, SAR2, LOC101267027, LOC101244805

MapMan bin: Vesicle trafficking > ER export trafficking > Coat protein II (COPII) coatomer machinery > coat protein recruiting > small GTPase (Sar1)
Identifier: 22.1.1.2.1
Parent bin: Vesicle trafficking > ER export trafficking > Coat protein II (COPII) coatomer machinery > coat protein recruiting
